Organism: Solanum tuberosum
Source: MapMan bin assignment (PLAZA 5.0)

Genes assigned to this bin (1):
- PGSC0003DMG400021171

MapMan bin: Cell cycle organisation > DNA replication > telomere replication > telomerase ribonucleoprotein complex > associated component POT
Identifier: 13.2.5.1.2
Parent bin: Cell cycle organisation > DNA replication > telomere replication > telomerase ribonucleoprotein complex
